Organism: Sorghum bicolor
Source: MapMan bin assignment (PLAZA 5.0)

Polyketide/acetate pathway (7):
Sobic.003G384300, LOC110434686, LOC8059276, LOC8067222, LOC8067789, LOC8072081, Sobic.001G262400

Anthocyanidins (5):
LOC8058202 LOC8058203 LOC8074150 LOC8075972 LOC8076097

Chalcones (10):
LOC8064815, LOC8064818, LOC8064820, LOC8064814, LOC8064819, LOC8064817, LOC8056975, LOC8069670, LOC8064816, LOC8056976

Flavanones (2):
LOC110429758 LOC8057048

Flavones (3):
- LOC8085720 (protein DOWNY MILDEW RESISTANCE 6)
- LOC8058814 (protein DOWNY MILDEW RESISTANCE 6)
- LOC8057682 (protein DOWNY MILDEW RESISTANCE 6)

Dihydroflavonols (7):
- LOC8056468 (flavonoid 3'-monooxygenase)
- LOC8070594 (flavonoid 3'-monooxygenase)
- LOC8070599 (flavonoid 3'-monooxygenase)
- LOC8072541 (flavonoid 3'-monooxygenase)
- LOC8082549 (uncharacterized LOC8082549)
- Sobic.004G200833
- Sobic.006G254000

Flavonols (1):
Sobic.003G021700

Flavonol glycosides (6):
- LOC8081542 (anthocyanidin 3-O-glucosyltransferase)
- LOC8067033 (UDP-glycosyltransferase 89B2)
- LOC8079593 (UDP-glycosyltransferase 89B1)
- LOC8079588 (UDP-glycosyltransferase 89B1)
- LOC8076394 (UDP-glycosyltransferase 89B2)
- LOC8065445 (anthocyanidin 3-O-glucosyltransferase)

Aurones (8):
LOC8079268, LOC8071138, LOC8057594, LOC8054733, LOC8056609, LOC8067652, LOC8071140, LOC8071139

Isoflavonoids (2):
LOC8082444, LOC8067646

MapMan bin: Secondary metabolism > phenolics > flavonoid biosynthesis
Identifier: 9.2.2
Parent bin: Secondary metabolism > phenolics
Child terms with annotated genes: Secondary metabolism > phenolics > flavonoid biosynthesis > polyketide/acetate pathway (7); Secondary metabolism > phenolics > flavonoid biosynthesis > anthocyanidins (5); Secondary metabolism > phenolics > flavonoid biosynthesis > chalcones (10); Secondary metabolism > phenolics > flavonoid biosynthesis > flavanones (2); Secondary metabolism > phenolics > flavonoid biosynthesis > flavones (3); Secondary metabolism > phenolics > flavonoid biosynthesis > dihydroflavonols (7); Secondary metabolism > phenolics > flavonoid biosynthesis > flavonols (1); Secondary metabolism > phenolics > flavonoid biosynthesis > flavonol glycosides (6); Secondary metabolism > phenolics > flavonoid biosynthesis > aurones (8); Secondary metabolism > phenolics > flavonoid biosynthesis > isoflavonoids (2)
